Beta-carotene biosynthesis in Mucor plumbeus

Class: Carotenoid biosynthesis. Proteins placed by automatic annotation (unreviewed entries).

Member: lycopene beta-cyclase (EC 5.5.1.19); 15-cis-phytoene synthase (EC 2.5.1.32). Genes: INT46_004513 (A0A8H7RIZ6)
  all-trans-lycopene = gamma-carotene [RHEA:32219]
  gamma-carotene = all-trans-beta-carotene [RHEA:32239]
  2 (2E,6E,10E)-geranylgeranyl diphosphate = 15-cis-phytoene + 2 diphosphate [RHEA:34475]
